Pathway: Sulfur metabolism - Dalotia coriaria (greenhouse rove beetle)
KEGG pathway dcor00920
Organism: Dalotia coriaria (greenhouse rove beetle) (Eukaryotes > Animals > Insects > Coleoptera)
Genes are placed on KEGG's reference pathway by orthology. The organism may not use every step.
Only part of this genome's gene assignments is listed here.
Class: Metabolism > Energy metabolism

[Reactions]
* Sulfate <=> Adenylyl sulfate. ATP + Sulfate <=> Diphosphate + Adenylyl sulfate (R00529, EC 2.7.7.4). Catalysed by 3'-phosphoadenosine 5'-phosphosulfate synthase: 135793185.
* Adenylyl sulfate => 3'-Phosphoadenylyl sulfate. ATP + Adenylyl sulfate <=> ADP + 3'-Phosphoadenylyl sulfate (R00509, EC 2.7.1.25). Catalysed by 3'-phosphoadenosine 5'-phosphosulfate synthase: 135793185.
* Sulfite => Sulfate. Sulfite + Oxygen + H2O <=> Sulfate + Hydrogen peroxide (R00533, EC 1.8.3.1). Catalysed by sulfite oxidase: shop (135801076).
* S-Sulfanylglutathione => Sulfite. S-Sulfanylglutathione + Oxygen + H2O <=> Glutathione + Sulfite (R08678, EC 1.13.11.18). Catalysed by sulfur dioxygenase: 135792494.
